Organism: Vitis vinifera

Inferred computationally, by protein orthology, from the curated rice pathway; names of forms and residue numbers follow that pathway's proteins.

Steps:

(1) Cellulose synthase (UDP-forming)
Inputs: UDP-Glc [cytosol] + (1,4-beta-D-glucan) [plant-type cell wall]
Outputs: UDP [cytosol] + (1,4-beta-D-glucan) [plant-type cell wall]
Catalyst: cellulose synthase [plasma membrane], cellulose synthase (UDP-forming) activity (EC 2.4.1.12)
Where:
  UDP-Glc = UDP-alpha-D-glucose(2-)
  cellulose synthase = any of Vitvi04g00465, Vitvi03g00264, Vitvi14g00466, Vitvi10g00613, Vitvi11g00726, Vitvi07g00376, Homologues of CESA8 - cellulose synthase A8 (LOC_OS07G10770.1), Vitvi07g00665
  Homologues of CESA8 - cellulose synthase A8 (LOC_OS07G10770.1) = any of Vitvi07g00513, Vitvi08g01897, Vitvi13g01731

Members (10): Vitvi03g00264, Vitvi04g00465, Vitvi07g00376, Vitvi07g00513, Vitvi07g00665, Vitvi08g01897, Vitvi10g00613, Vitvi11g00726, Vitvi13g01731, Vitvi14g00466

These steps make up the pathway: Cellulose biosynthesis
Plant Reactome R-VVN-1119314; GO: cellulose biosynthetic process (GO:0030244)

Part of: Carbohydrate metabolism